# Sphingolipid metabolism - Marinovum algicola
KEGG pathway malg00600
Organism: Marinovum algicola (Prokaryotes > Bacteria > Alphaproteobacteria > Marinovum)
Genes are placed on KEGG's reference pathway by orthology. The organism may not use every step.
Class: Metabolism > Lipid metabolism

Reactions:
Digalactosylceramide => Galactosylceramide. Digalactosylceramide + H2O <=> Galactosylceramide + D-Galactose (R04019, EC 3.2.1.22). Catalysed by alpha-galactosidase: MALG_02108.
Lactosylceramide => Glucosylceramide. Lactosylceramide + H2O <=> Glucosylceramide + D-Galactose (R03355, EC 3.2.1.23). Catalysed by beta-galactosidase: MALG_04091.
alpha-D-Galactosyl-(1->4)-beta-D-galactosyl-(1->4)-beta-D-glucosyl-(1<->1)-ceramide => Lactosylceramide. alpha-D-Galactosyl-(1->4)-beta-D-galactosyl-(1->4)-beta-D-glucosyl-(1<->1)-ceramide + H2O <=> D-Galactose + Lactosylceramide (R03618, EC 3.2.1.22). Catalysed by alpha-galactosidase: MALG_02108.
